Pathway: Folate biosynthesis - Mesoplasma tabanidae
KEGG pathway mtab00790
Organism: Mesoplasma tabanidae (Prokaryotes > Bacteria > Mycoplasmatota > Mesoplasma)
The steps and any description are KEGG's general ones. This genome's genes are matched to them by orthology.
Class: Metabolism > Metabolism of cofactors and vitamins

Tetrahydrofolate biosynthesis, GTP => THF (module M00126, partly present):
Step 1: GTP => Formamidopyrimidine nucleoside triphosphate. GTP + H2O <=> Formamidopyrimidine nucleoside triphosphate (R00428, EC 3.5.4.16). Catalysed by GTP cyclohydrolase I: MTABA_v1c02840.
Step 2: Formamidopyrimidine nucleoside triphosphate => 2,5-Diaminopyrimidine nucleoside triphosphate. Formamidopyrimidine nucleoside triphosphate + H2O <=> 2,5-Diaminopyrimidine nucleoside triphosphate + Formate (R05046, EC 3.5.4.16). Catalysed by GTP cyclohydrolase I: MTABA_v1c02840.
Step 3: 2,5-Diaminopyrimidine nucleoside triphosphate <=> 2,5-Diamino-6-(5'-triphosphoryl-3',4'-trihydroxy-2'-oxopentyl)-amino-4-oxopyrimidine (R05048, EC 3.5.4.16). Catalysed by GTP cyclohydrolase I: MTABA_v1c02840.
Step 4: 2,5-Diamino-6-(5'-triphosphoryl-3',4'-trihydroxy-2'-oxopentyl)-amino-4-oxopyrimidine => 7,8-Dihydroneopterin 3'-triphosphate. 7,8-Dihydroneopterin 3'-triphosphate + H2O <=> 2,5-Diamino-6-(5'-triphosphoryl-3',4'-trihydroxy-2'-oxopentyl)-amino-4-oxopyrimidine (R04639, EC 3.5.4.16). Catalysed by GTP cyclohydrolase I: MTABA_v1c02840.
Step 5: 7,8-Dihydroneopterin 3'-triphosphate => Dihydroneopterin phosphate. Reaction R04638. No gene is listed for this step.
Step 6: Dihydroneopterin phosphate => 7,8-Dihydroneopterin. Reaction R04621. No gene is listed for this step.
Step 7: 7,8-Dihydroneopterin => 6-(Hydroxymethyl)-7,8-dihydropterin. Reaction R03504. No gene is listed for this step.
Step 8: 6-(Hydroxymethyl)-7,8-dihydropterin => 6-Hydroxymethyl-7,8-dihydropterin diphosphate. Reaction R03503. No gene is listed for this step.
Step 9: From the product of step 7: 6-(Hydroxymethyl)-7,8-dihydropterin => Dihydropteroate. Reaction R03066. No gene is listed for this step.
Step 10: From the product of step 8: 6-Hydroxymethyl-7,8-dihydropterin diphosphate => Dihydropteroate. Reaction R03067. No gene is listed for this step.
Step 11: Dihydropteroate => Dihydrofolate. ATP + Dihydropteroate + L-Glutamate <=> ADP + Orthophosphate + Dihydrofolate (R02237, EC 6.3.2.12, 6.3.2.17). Catalysed by dihydrofolate synthase / folylpolyglutamate synthase: folC (MTABA_v1c00610).
Step 12: Dihydrofolate <=> Tetrahydrofolate. Tetrahydrofolate + NAD+ <=> Dihydrofolate + NADH + H+ (R00936, EC 1.5.1.3). Catalysed by dihydrofolate reductase: dfrA (MTABA_v1c04340). Alternatively: Tetrahydrofolate + NADP+ <=> Dihydrofolate + NADPH + H+ (R00939, EC 1.5.1.3). Catalysed by dihydrofolate reductase: dfrA.

Further reactions:
* Dihydrofolate <=> Folate. Dihydrofolate + NAD+ <=> Folate + NADH + H+ (R02235, EC 1.5.1.3). Catalysed by dihydrofolate reductase: dfrA.
* Folate => Tetrahydrofolate. Tetrahydrofolate + 2 NAD+ <=> Folate + 2 NADH + 2 H+ (R00937, EC 1.5.1.3). Catalysed by dihydrofolate reductase: dfrA.
* Tetrahydrofolate <=> THF-L-glutamate. ATP + Tetrahydrofolate + L-Glutamate <=> ADP + Orthophosphate + THF-L-glutamate (R00942, EC 6.3.2.17). Catalysed by dihydrofolate synthase / folylpolyglutamate synthase: folC.
* Folate => Tetrahydrofolate. Tetrahydrofolate + 2 NADP+ <=> Folate + 2 NADPH + 2 H+ (R00940, EC 1.5.1.3). Catalysed by dihydrofolate reductase: dfrA.
* Dihydrofolate <=> Folate. Dihydrofolate + NADP+ <=> Folate + NADPH + H+ (R02236, EC 1.5.1.3). Catalysed by dihydrofolate reductase: dfrA.
* 7,8-Dihydrobiopterin => Tetrahydrobiopterin. Tetrahydrobiopterin + NADP+ <=> 7,8-Dihydrobiopterin + NADPH + H+ (R11765, EC 1.5.1.3). Catalysed by dihydrofolate reductase: dfrA.
* THF-polyglutamate <=> THF-polyglutamate. ATP + THF-polyglutamate(n) + L-Glutamate <=> ADP + Orthophosphate + THF-polyglutamate(n+1) (R04241, EC 6.3.2.17). Catalysed by dihydrofolate synthase / folylpolyglutamate synthase: folC.
